Organism: Brassica napus
Source: MapMan bin assignment (PLAZA 5.0)

Genes assigned to this bin (4):
A02p17650, A07p30420, C02p29330, C06p35180

MapMan bin: RNA biosynthesis > RNA polymerase III-dependent transcription > transcription factor (TFIIIa)
Identifier: 15.4.2
Parent bin: RNA biosynthesis > RNA polymerase III-dependent transcription
